Pathway: DNA replication - Salinimonas iocasae
KEGG pathway salk03030
Organism: Salinimonas iocasae (Prokaryotes > Bacteria > other Gammaproteobacteria > Salinimonas)
Derived from the reference map by orthology, which does not show that the pathway is active here.
Class: Genetic Information Processing > Replication and repair

Genes:
FBQ74_02640: 3'-5' exonuclease [K02342; EC 2.7.7.7]
dnaQ (FBQ74_09925): DNA polymerase III subunit epsilon [K02342; EC 2.7.7.7]
dnaE (FBQ74_12875): DNA polymerase III subunit alpha [K02337; EC 2.7.7.7]
FBQ74_06055: DNA polymerase III subunit gamma/tau [K02343; EC 2.7.7.7]
holB (FBQ74_09725): DNA polymerase III subunit delta' [K02341; EC 2.7.7.7]
holA (FBQ74_09095): DNA polymerase III subunit delta [K02340; EC 2.7.7.7]
FBQ74_03835: DNA polymerase III subunit chi [K02339; EC 2.7.7.7]
dnaN (FBQ74_00010): DNA polymerase III subunit beta [K02338; EC 2.7.7.7]
dnaB (FBQ74_01585): replicative DNA helicase [K02314; EC 5.6.2.3]
FBQ74_14290: DNA primase [K02316; EC 2.7.7.101]
FBQ74_00980: single-stranded DNA-binding protein [K03111]
rnhA (FBQ74_09930): ribonuclease HI [K03469; EC 3.1.26.4]
rnhB (FBQ74_12880): ribonuclease HII [K03470; EC 3.1.26.4]
polA (FBQ74_00075): DNA polymerase I [K02335; EC 2.7.7.7]
ligA (FBQ74_08905): NAD-dependent DNA ligase LigA [K01972; EC 6.5.1.2]
